Araip.62IDN targets (part 2 of 2)
Arachis ipaensis, PlantRegMap

Method: promoter motif matches that lie in conserved elements or pass the FunTFBS conservation filter

Targets with a motif in a conserved element, continued:
Araip.MJJ8M Araip.S5XMZ Araip.L0PRC Araip.LUT50 Araip.JR7JD Araip.9D1B8 Araip.47LG0 Araip.WMX3R Araip.NL7BI Araip.KZ2LG Araip.9Y85X Araip.A2PE6 Araip.Q2Z6R Araip.TB731 Araip.R1AW2 Araip.TY4ZB Araip.LW83W Araip.U3PSH Araip.67QKV Araip.HKY4A Araip.U7YYH Araip.GI3ES Araip.A1LD0 Araip.05XM7 Araip.LSP61
Araip.C7JYE Araip.LY4YJ Araip.M6017 Araip.7D3HD Araip.YW7EE Araip.PNG34 Araip.KCA5D Araip.I4NKL Araip.29WLV Araip.GK73E Araip.E5CV0 Araip.RA9BV Araip.YLS1F Araip.I6LH9 Araip.A1U57 Araip.XI1AM Araip.ZK7F1 Araip.2EU3C Araip.86TMV Araip.4J570 Araip.USD90 Araip.EB7GH Araip.R4ECT Araip.CIA8W Araip.B594V
Araip.L9ALF Araip.X6HEP Araip.B73E0 Araip.YX9DS Araip.KUX8J Araip.0P3RJ Araip.Y1FTM Araip.6H516 Araip.P53WL Araip.0501Y Araip.4EU78 Araip.2I7TW Araip.IU61G Araip.8D6ZA Araip.4L5AH Araip.DT0G1 Araip.HWS98 Araip.WUY3S Araip.BSL13 Araip.I7BYB Araip.D8U3T Araip.J0010 Araip.EF3MF Araip.B05YD Araip.SB2SE
Araip.HR7AZ Araip.Z32X2 Araip.6ZI5U Araip.L41I0 Araip.FW7GM Araip.Q0YYQ Araip.Q5JGE Araip.FSZ22 Araip.P6CE7 Araip.E9YJ3 Araip.UP2U4 Araip.Y8BCN Araip.290GK Araip.Z35FL Araip.K6QDQ Araip.CL09E Araip.054KN Araip.XXE31 Araip.5JX7H Araip.2P3EL Araip.Z3DP0 Araip.160V1 Araip.WQ6JF Araip.V4I5J Araip.K890U
Araip.EH7D6 Araip.GY9LT Araip.QW92Z Araip.ZWZ8M Araip.CM6IQ Araip.24H1Z Araip.JP868 Araip.RUL8W Araip.9J8TJ Araip.G9XMB Araip.GXP3H Araip.I4558 Araip.V37MH Araip.7UJ60 Araip.5MC2N Araip.6D1F7 Araip.LHP98 Araip.WM59G Araip.R01M1 Araip.N54GH Araip.6K2AJ Araip.11A9H Araip.BI7J8 Araip.TQ173 Araip.36N3W
Araip.E7R80 Araip.FPJ1M Araip.Y2KG3 Araip.2NY0M Araip.A0AXY Araip.VUR5M Araip.TN5AU Araip.CV7HW Araip.GB1UZ Araip.LC7HI Araip.LU9H5 Araip.4L18R Araip.BF05V Araip.YG2I8 Araip.C5DFH Araip.UK84R Araip.B49DW Araip.HG5A7 Araip.VC2I3 Araip.KS3PS Araip.PW1FZ Araip.BVK02 Araip.73QT2 Araip.34D6V Araip.GS23E
Araip.V03QF Araip.AA0NE Araip.0T8DC Araip.UNK6B Araip.1D73M Araip.45K6W Araip.E7852 Araip.2LX3X Araip.B6JY4 Araip.AWM0X Araip.ZZ5S6 Araip.ZKN5C Araip.J1S7B Araip.XZD1G Araip.LV1T4 Araip.80R5B Araip.MA4PK Araip.M6PKM Araip.RRM92 Araip.ZP1N0 Araip.DC4LL Araip.4H12E Araip.D92AK Araip.X7LJN Araip.89XL7
Araip.G1NKU Araip.C2ENG Araip.46G47 Araip.1K4XV Araip.7G4BN Araip.T5402 Araip.PS83Q Araip.WQG5H Araip.HEW13 Araip.C6G0D Araip.4F069 Araip.DL48V Araip.CV94V Araip.R1BCW Araip.90BCU Araip.22BPB Araip.MI2NC Araip.SKG82 Araip.0B4QP Araip.28XCG Araip.FF6UU Araip.2G0E8 Araip.M9MBZ Araip.R7K2T Araip.KFE0V
Araip.M00I0 Araip.MY16C Araip.6L19K Araip.Y7NIY Araip.1WW89 Araip.GIL07 Araip.S985N Araip.R8J7P Araip.R5GIS Araip.0E1CP Araip.FN9H2 Araip.H32PL Araip.WZG9Z Araip.S8JEE Araip.BL33W Araip.8H2GI Araip.F50TT Araip.JE344 Araip.0Z2N5 Araip.1Z7ZW Araip.64JV0 Araip.FH16V Araip.8Y85E Araip.4X7SR Araip.E9XAH
Araip.3MU4C Araip.J4GGV Araip.G1LAC Araip.DAU70 Araip.R0KZE Araip.J123M Araip.9P9CN Araip.7K2HV Araip.WIG6Z Araip.TY0R4 Araip.E26HH Araip.75R05 Araip.4HK9X Araip.L4FI7 Araip.W48PV Araip.A2M1Q Araip.9F4Q1 Araip.14067 Araip.8KI3R Araip.NP2I4 Araip.9RU7M Araip.ZJ4FA Araip.AR8PA Araip.JTV7J Araip.NS167
Araip.C3T19 Araip.AGI4M Araip.L3Q4J Araip.HDJ4D Araip.R53WD Araip.1S998 Araip.UIV1A Araip.SHT3U Araip.T09RD Araip.A830F Araip.V3I23 Araip.KU4XK Araip.V9RIN Araip.YYL10 Araip.91RV8 Araip.08Q1S Araip.FL5PZ Araip.8F6W2 Araip.S3Z4R Araip.B3XHJ Araip.BR64V Araip.980T3 Araip.H8PD8 Araip.997JK Araip.4J4TM
Araip.Q0UU1 Araip.W7TM3 Araip.CKW1T Araip.Q03WN Araip.QYM9W Araip.FFR9F Araip.XT8ZN Araip.2BE6W Araip.RA8N4 Araip.KUG1C Araip.C3S8B Araip.YIA5X Araip.9MS4W Araip.LUZ5E Araip.0PS9V Araip.9J5CP Araip.25B03 Araip.KLZ0I Araip.B0N45 Araip.XN7XL Araip.G2GUM Araip.RRZ2A Araip.27NWE Araip.8HV23 Araip.E3728
Araip.5D7EK Araip.T41UH Araip.1J771 Araip.DM9S9 Araip.P7GLW Araip.6FU1K Araip.QL5HT Araip.3L2I8 Araip.G1WPG Araip.XW0NB Araip.5E3JX Araip.1G88E Araip.2V2JU Araip.RWJ5V Araip.NMT69 Araip.A28ZZ Araip.L3XV2 Araip.620ZB Araip.YW7EV Araip.9C0A1 Araip.05GPA Araip.RD9MC Araip.8IR3I Araip.ANU1V Araip.K754F
Araip.S75SQ Araip.P02AI Araip.G07GI Araip.V0G3S Araip.CGZ29 Araip.P94LC Araip.NK0VD Araip.WGR7G Araip.NXK65 Araip.SJY96 Araip.IL1I1 Araip.01AT6 Araip.B5WG1 Araip.H1ZEA Araip.N8FS8 Araip.DY0VU Araip.RG230 Araip.D5B3H Araip.RZ9GH Araip.I113W Araip.8WD7X Araip.SM2A7 Araip.1TK9C Araip.MVL6W Araip.EUM2S
Araip.H87TI Araip.GB07R Araip.S1C1Z Araip.YN5F9 Araip.L5G41 Araip.U0J7M Araip.RF30U Araip.JBD8B Araip.37NM8 Araip.V0S9Z Araip.868JD Araip.2U77P Araip.DU3BQ Araip.V57W5 Araip.PNR1L Araip.5IS5A Araip.C2J94 Araip.2R8F4 Araip.Q6406 Araip.FQZ5N Araip.627JR Araip.235AB Araip.21KHT Araip.965E5 Araip.H9KA9
Araip.VHE1B Araip.F0NH9 Araip.5YG6R Araip.L5UFI Araip.6FG7P Araip.ZMB5P Araip.TSN1E Araip.15WVM Araip.GTX28 Araip.6W578 Araip.LW1G4 Araip.0B5V2 Araip.Z5AWA Araip.L8Z1N Araip.4R6AS Araip.81Q5V Araip.IAC4F Araip.7C9F8 Araip.K9ABC Araip.ZJ9U8 Araip.3V1UN Araip.HP15M Araip.76C4P Araip.MHZ9E Araip.V9ZNY
Araip.US6EF Araip.V805U Araip.1N91A Araip.78R55 Araip.BGJ73 Araip.A2UWQ Araip.P2WD5 Araip.438XR Araip.BY21E Araip.MD47V Araip.V01G3 Araip.1DM57 Araip.UW84M Araip.Y99NT Araip.L4VBH Araip.RET87 Araip.26UZY Araip.ASC5T Araip.3RV12 Araip.A515G Araip.J5FN4 Araip.TB8D8 Araip.XL8DQ Araip.N5XUS Araip.Z7NW6
Araip.T47GF Araip.X9ZVN Araip.EHI93 Araip.PWK81 Araip.Z05ZQ Araip.LC5US Araip.49GZ0 Araip.R1QL1 Araip.7N70L Araip.D70T8 Araip.C8XD3 Araip.95FLI Araip.S0YZI Araip.JG9W3 Araip.7L3BE Araip.A9YXZ Araip.X0LRL Araip.D8K5Y Araip.622ZX Araip.0C3W7 Araip.TGL12 Araip.BVD0S Araip.807EC Araip.428N7 Araip.H81H9
Araip.ZJ3VZ Araip.AS3YV Araip.5E7AX Araip.D3BJQ Araip.YS8I7 Araip.ML28B Araip.TAN4A Araip.2IL47 Araip.7W4LM Araip.KWY9B Araip.P3PE9 Araip.49M9V Araip.WG870 Araip.KLV48 Araip.LJ0WC Araip.659LA Araip.73KNR Araip.G8QHM Araip.HMV86 Araip.K222Y Araip.DI0VR Araip.IVP6L Araip.9U0EZ Araip.P3GYJ Araip.Y9YGK
Araip.520F8 Araip.UN8CP Araip.9W9E2 Araip.C3VF2 Araip.B6AEB Araip.S5E2W Araip.0RR55 Araip.BI06T Araip.T1QD3 Araip.06WA5 Araip.D6Q60 Araip.X33WA Araip.W6U6L Araip.NW5QC Araip.210SZ Araip.T7YS7 Araip.5836D Araip.W2QM3 Araip.J6B0X Araip.7G11P Araip.EF6DR Araip.2A8ZS Araip.14HTV Araip.JS7IQ Araip.11TYZ
Araip.GHK6Z Araip.PUF1R Araip.KRU21 Araip.P73AY Araip.K9BQM Araip.611RV Araip.1K1BT Araip.NB7HU Araip.6BB3M Araip.6AB1Y Araip.ZDE30 Araip.CWJ8Y Araip.3IB6L Araip.0WQ3I Araip.JE8NB Araip.930L7 Araip.5T5JE Araip.21V2Q Araip.NCD97 Araip.U2EM6 Araip.Z19L1 Araip.4670W Araip.3H4YH Araip.ZC0HP Araip.P048V
Araip.9G3HN Araip.FZ58C Araip.2V326 Araip.LR9VJ Araip.K0UPW Araip.HT0UB Araip.A527M Araip.U2V4A Araip.9NQ1F Araip.NDM7B Araip.I2KB3 Araip.0427K Araip.N149T Araip.J4V9D Araip.UGC3H Araip.SH3RA Araip.A7MMQ Araip.Q8T53 Araip.I4YCB Araip.75JSE Araip.PE92M Araip.GQL9T Araip.8Z53B Araip.WPE0Z Araip.AW8P7
Araip.KW80B Araip.LTL9X Araip.908CT Araip.I83WR Araip.14HQ9 Araip.X17SE Araip.9UR90 Araip.Y6QH4 Araip.5J0LW Araip.IGG5L Araip.CY2HW Araip.HSJ2F Araip.UJT36 Araip.GY33B Araip.FWI8K Araip.Q8RZ8 Araip.H5056 Araip.JI6RK Araip.ID2FX Araip.1G2UE Araip.Y26QH Araip.GS2DK Araip.J4NZ7 Araip.D71PR Araip.A753G
Araip.H6D5I Araip.9A02E Araip.Q8AEI Araip.Z9STC Araip.MB0R5 Araip.PJ16E Araip.A9R22 Araip.WEE6R Araip.WT0GZ Araip.9Y1W2 Araip.YJF57 Araip.MJ6EI Araip.9C5SU Araip.KTR75 Araip.R36GL Araip.M02FS Araip.M0S48 Araip.IBG9E Araip.T6WQQ Araip.0W3FE Araip.MW5R6 Araip.92DBM Araip.QZU8U Araip.E0ZL3 Araip.I85WR
Araip.G0GUG Araip.MFI1B Araip.F68SJ Araip.ST3FG Araip.Q9T7T Araip.X3QJ8 Araip.P55C3 Araip.NGX2J Araip.2R031 Araip.DM985 Araip.8AS8B Araip.X5BXA Araip.9V46Z Araip.Q0TMR Araip.5T62V Araip.64DU2 Araip.5S0ML Araip.UI2L6 Araip.B6VRK Araip.D1E07 Araip.WMV74 Araip.9353U Araip.Q874B Araip.EW0MC Araip.T1644
Araip.7X70M Araip.BV8FB Araip.H6F7C Araip.FD6AI Araip.CSR2X Araip.W7S85 Araip.C2U97 Araip.N48H8 Araip.JG02H Araip.FZQ92 Araip.SUJ0Y Araip.P6WM6 Araip.CC90S Araip.471G5 Araip.T61X4 Araip.RT6FK Araip.NVY07 Araip.I6EMY Araip.B2L2C Araip.7S8I3 Araip.77UV5 Araip.F2HA2 Araip.H1S6Z Araip.Q806M Araip.989UZ
Araip.9PT7E Araip.W0E3Z Araip.G1GMX Araip.81P3X Araip.263EM Araip.954S1 Araip.AB4YY Araip.7I2ZN Araip.256VQ Araip.45GIV Araip.SR5HV Araip.8K93P Araip.1S689 Araip.YG208 Araip.Q75U4 Araip.WCW62 Araip.9D5ER Araip.Q9TXX Araip.8GW84 Araip.9Q80L Araip.02H3W Araip.DK2ZH Araip.VW4GT Araip.IHD8T Araip.ZGK4D
Araip.8L8QE Araip.970T6 Araip.RRZ48 Araip.24HPG Araip.9A55W Araip.S2IXN Araip.246VM Araip.SWJ2N Araip.ZM8I6 Araip.93JWP Araip.P3T9T Araip.BNQ1B Araip.T3S70 Araip.Y4IW0 Araip.Q55V4 Araip.E13TP Araip.PNY1B Araip.R6I9S Araip.XAY87 Araip.5M853 Araip.74PVC Araip.5DK4S Araip.RFU5U Araip.XP3B6 Araip.CSV1L
Araip.0Y7SZ Araip.F6G6S Araip.Y0G52 Araip.CE9BB Araip.Q2WY6 Araip.UR4RW Araip.534N7 Araip.62RBM Araip.E7PK4 Araip.YD4UT Araip.XU6JM Araip.38C3W Araip.YBJ1A Araip.A9F5X Araip.S3ICP Araip.86BSW Araip.AC9PH Araip.4S8L2 Araip.S8SNJ Araip.YT0BK Araip.UBH20 Araip.N87HP Araip.GD0W9 Araip.Q9CQR Araip.L8K4F
Araip.L89G5 Araip.LQ8RU Araip.W3HRA Araip.RB49F Araip.EWD02 Araip.1J1QP Araip.B9QVL Araip.CEI9B Araip.QZL9D Araip.XB2RF Araip.I5XHJ Araip.A53CI Araip.64S2M Araip.0E20A Araip.E2KK4 Araip.QP2XD Araip.DZ7SB Araip.JBN5U Araip.2JP01 Araip.W7WHZ Araip.RF7PV Araip.31C8W Araip.A9H3K Araip.VBR6T Araip.D1KQ3
Araip.HEJ11 Araip.11N45 Araip.7J8JT Araip.G88LY Araip.H0FRD Araip.RT14Y Araip.4JH32 Araip.9U5IN Araip.U5SDE Araip.3V6WV Araip.L1KGY Araip.LF0TY Araip.XTB8K Araip.UI6SG Araip.KI0JS Araip.63JS7 Araip.72A63 Araip.ZA0JC Araip.FB76I Araip.V9IGE Araip.XZE7W Araip.CW1SE Araip.HLH18 Araip.CW34G Araip.2DW26
Araip.0Y0MB Araip.T656T Araip.9P66L Araip.AF2L5 Araip.BT1IV Araip.KX9AL Araip.WDG41 Araip.YZI83 Araip.E2TZ6 Araip.VM0AW Araip.64B38 Araip.6PA6C Araip.4ET1M Araip.6IR1T Araip.E23GM Araip.J29L0 Araip.RQN0M Araip.NI3BX Araip.R8LNG Araip.01RC7 Araip.M2G3P Araip.77QS1 Araip.IKQ5X Araip.UA932 Araip.MW2PE
Araip.G4U9V Araip.V3PYV Araip.3YS8U Araip.S4N03 Araip.QJ34P Araip.9JG3Y Araip.MJQ4U Araip.V4857 Araip.DUN4C Araip.C70U7 Araip.JK9KE Araip.X3830 Araip.LLJ0S Araip.95PC4 Araip.1XA3H Araip.JQ81V Araip.UR5EQ Araip.9977U Araip.94H0T Araip.2IF8M Araip.Q9BA1 Araip.T90L8 Araip.N0DTV Araip.I6WBX Araip.2RW57
Araip.41I3N Araip.R56T8 Araip.B5SY3 Araip.K6RJH Araip.4Z07Z Araip.YPA63 Araip.VLF9V Araip.R1CCC Araip.8JT7F Araip.2Z1C1 Araip.FQ02Y Araip.BL2WM Araip.AQ92H Araip.HL8T1 Araip.LZ9P5 Araip.K4TAP Araip.S31HP Araip.F3YQ6 Araip.T9QZJ Araip.EKC8G Araip.H6W7F Araip.1TV32 Araip.KDK6H Araip.VU7DU Araip.8D0IJ
Araip.68UDD Araip.SW8T1 Araip.PFC1R Araip.U4S4B Araip.UD1ML Araip.X20UM Araip.S5IN3 Araip.B5K62 Araip.YC4WI Araip.DA59X Araip.KH29R Araip.15K52 Araip.IWE8Z Araip.8F18M Araip.F1N88 Araip.38LZ0 Araip.09U9X Araip.KEP6V Araip.2RY51 Araip.88WV2 Araip.T32GV Araip.C6I08 Araip.AB6K1 Araip.V645C Araip.79FKI
Araip.921HJ Araip.Z72M9 Araip.UT1GL Araip.Q2F4W Araip.PF9C2 Araip.NP1ZI Araip.Z8RFN Araip.P9NAH Araip.BX8HU Araip.X69LT Araip.FT6S7 Araip.NP1GS Araip.KBA16 Araip.D9NVL Araip.ANL75 Araip.9WV22 Araip.PFD2H Araip.XP707 Araip.P95A6 Araip.5RN3L Araip.N0NQI Araip.JB4MA Araip.ZEQ62 Araip.FJE3M Araip.Q6V99
Araip.LNG41 Araip.PEK5S Araip.YK7C2 Araip.0IV4X Araip.PF3JC Araip.G58YB Araip.90W62 Araip.4D2JT Araip.Q90M2 Araip.RL2FG Araip.4DP2E Araip.R0KEU Araip.LQ35J Araip.YTI2L Araip.DJ0JD Araip.IA1HS Araip.M6LX4 Araip.Q3U4F Araip.IB499 Araip.G0MKK Araip.G3PD3 Araip.Y51YY Araip.4P6HT Araip.G03XU Araip.4JD5D
Araip.HC9B9 Araip.80S6K Araip.CK739 Araip.GL0XQ Araip.C8PL1 Araip.I2M0Y Araip.ESP4F Araip.MTL36 Araip.HIP50 Araip.DM1WM Araip.AX1YB Araip.L6IUS Araip.8T0TC Araip.0GG4Y Araip.01ZK6 Araip.T541N Araip.L1T1H Araip.4Y8RE Araip.GK5ZX Araip.2T40G Araip.ZYU8B Araip.WD0AG Araip.YN2H3 Araip.7K9N2 Araip.XX1LT
Araip.XE5HE Araip.U0RGK Araip.E490N Araip.T69DJ Araip.01ZYD Araip.877PW Araip.RX21A Araip.SX5JP Araip.UV5AF Araip.D0RQH Araip.NS480 Araip.V9H2E Araip.M7KCZ Araip.7LD9B Araip.TN6VE Araip.YP44K Araip.V4DDW Araip.7L1DI Araip.B817E Araip.738PA Araip.C07Z7 Araip.2M20Z Araip.XWG3S Araip.Z1CCL Araip.X8HEI
Araip.QQ6RN Araip.SBC61 Araip.HH1X5 Araip.PDS2Q Araip.G7U46 Araip.I5C9S Araip.V8EYC Araip.V6HZQ Araip.0BF56 Araip.B2CZH Araip.FD85Q Araip.1842Y Araip.BEV83 Araip.2RQ0L Araip.IZ27R Araip.3NC39 Araip.QBP0N Araip.M3UIX Araip.PPD7W Araip.PP5IN Araip.51Z84 Araip.B9NBT Araip.R9GV6 Araip.E2JWL Araip.ZI7LB
Araip.XWH99 Araip.Z8MC4 Araip.V5KI5 Araip.0X7ZE Araip.6125S Araip.36J4Y Araip.67KBG Araip.GHD8H Araip.BW3PB Araip.1CM43 Araip.TST1S Araip.WAG44 Araip.9Z0P5 Araip.TK8K9 Araip.59L2B Araip.I5637 Araip.JBD0U Araip.156Q8 Araip.5J7TE Araip.GX8XD Araip.H4HX0 Araip.GJ5QE Araip.1Q1XN Araip.R7H4U Araip.0Z2J6
Araip.C397D Araip.ISM2C Araip.2CI6D Araip.L5V11 Araip.Q6EBX Araip.54XF5 Araip.3SL7S Araip.N7K0Q Araip.JFJ1E Araip.97J70 Araip.XMK96 Araip.IL4K8 Araip.ALT9X Araip.05VR1 Araip.TUQ2Y Araip.318WG Araip.YYX61 Araip.K73PR Araip.S016J Araip.I19GZ Araip.03SU2 Araip.44DMF Araip.750AI Araip.18LXX Araip.70GXY
Araip.G0DUZ Araip.TH8CG Araip.LZ3BL Araip.1H048 Araip.M268M Araip.N2MW3 Araip.83LYV Araip.Q8K1J Araip.I2MCD Araip.TH7G5 Araip.U7ABL Araip.B4DCW Araip.J7VJJ Araip.74F08 Araip.E9DE0 Araip.72ZCG Araip.F4E59 Araip.A24H4 Araip.Z8L6P Araip.R8M5X Araip.8FU6T Araip.YBA9X Araip.J2TT7 Araip.HCG04 Araip.CRZ51
Araip.K34KC Araip.BVG6R Araip.L11FI Araip.R06M5 Araip.39HX7 Araip.0BU95 Araip.45RF8 Araip.L4RDY Araip.PF9BE Araip.360L9 Araip.MJ776 Araip.RZ21P Araip.P3X4Z Araip.P095Q Araip.BFM45 Araip.50ZWA Araip.GGP20 Araip.CN8K0 Araip.A1DLA Araip.C57SI Araip.U3PCH Araip.DS3RW Araip.RB18C Araip.E58R7 Araip.0CI34
Araip.H4LBE Araip.S9EB1 Araip.9H5ME Araip.LVU98 Araip.SD1KN Araip.X7U4U Araip.JD5VD Araip.LMI31 Araip.KXH1R Araip.L0UD1 Araip.E51LL Araip.U3N1B Araip.D2NML Araip.Z0NYN Araip.M32YC Araip.N24RQ Araip.3V93V Araip.2A729 Araip.T6C5D Araip.X4BWJ Araip.5F92Y Araip.96GN7 Araip.HX6JA Araip.M8XLR Araip.RWA3K
Araip.KY0TY Araip.5YM5M Araip.NW0WD Araip.9U5HM Araip.NP2N9 Araip.RP4NC Araip.X7VQF Araip.I9R8D Araip.1D0VV Araip.A1X3Q Araip.H9FRA Araip.I62ZT Araip.G2G14 Araip.XN4A2 Araip.6Q19Q Araip.ZEF2F Araip.NEM0P Araip.7B62E Araip.02BZC Araip.HSZ5V Araip.41G2G Araip.LZX9U Araip.W3RGE Araip.Y3MEG Araip.NE66Z
Araip.4J7U0 Araip.67MRU Araip.ZG8LK Araip.M1KE3 Araip.KZI9D Araip.XA5NF Araip.KRJ6V Araip.WA3C2 Araip.5XT8D Araip.0T3KZ Araip.RV6IE Araip.8195A Araip.Z2GVC Araip.X0SC5 Araip.P3W82 Araip.5LE78 Araip.72JTP Araip.I2GG6 Araip.ZMG0J Araip.5BG2T Araip.ZL743 Araip.DP5PZ Araip.10Z28 Araip.5YW6Z Araip.13VTA
Araip.TUV2T Araip.3WN4K Araip.XSA7K Araip.LVP0T Araip.2I2P0 Araip.IHW4T Araip.S4Q5Q Araip.0P7C7 Araip.YK09Y Araip.S7GMF Araip.H9YL4 Araip.2Z4SA Araip.S516C Araip.PP9QH Araip.LBG1I Araip.X5M5G Araip.5012K Araip.RHC9L Araip.HVI5H Araip.EDU3B Araip.M16D8 Araip.7Q03W Araip.M95I6 Araip.7P6U6 Araip.NH9ZF
Araip.NCE8R Araip.N8I4R Araip.7827F Araip.D8XCD Araip.RC1A3 Araip.U4FAI Araip.9WL53 Araip.W6G50 Araip.1U5CY Araip.8M6IT Araip.74ZFI Araip.78QGT Araip.M7PQD Araip.X7Z10 Araip.XZ0LX Araip.U5ESS Araip.XT9R4 Araip.Q5431 Araip.7YJ6V Araip.VM63W Araip.MI2SQ Araip.GS771 Araip.9HR46 Araip.5U7G7 Araip.HI4QY
Araip.W2ENF Araip.V8FQ3 Araip.46QJW Araip.NA2UP Araip.3H5FF Araip.BS0L7 Araip.V1MAW Araip.IP2E4 Araip.Y6Y6Q Araip.13K29 Araip.FK103 Araip.LB2IX Araip.ZJ1XI Araip.X1ZFJ Araip.Y92IB Araip.Y6133 Araip.686TC Araip.ZC7KD Araip.NNJ4A Araip.84F2A Araip.X3SGB Araip.P4HZD Araip.Q9XSC Araip.19KXY Araip.818VB
Araip.02980 Araip.V5W4F Araip.E5PIG Araip.RPV0Z Araip.KBK7S Araip.9M4C5 Araip.CF54H Araip.WB4M6 Araip.M6SSE Araip.LN5T7 Araip.H3ANA Araip.22RE4 Araip.UHR96 Araip.7XL5W Araip.CHT08 Araip.CQM8B Araip.CP9VM Araip.HD6HE Araip.7FJ61 Araip.HYG6U Araip.S7NNV Araip.81IM1 Araip.8BB4D Araip.M01ZK Araip.EKZ7I
Araip.Z2B8F Araip.F92P4 Araip.2J11S Araip.G4WJC Araip.RLW9R Araip.7JC2C Araip.DTX6D Araip.MYV7D Araip.LX8S6 Araip.N79HS Araip.E7V5R Araip.GSQ58 Araip.ANY9A Araip.QJS08 Araip.NWV62 Araip.6AS3G Araip.MF65Y Araip.U1NLD Araip.29G0V Araip.23LH0 Araip.JFB12 Araip.T6AN5 Araip.EM48J Araip.W0R6D Araip.E5JAV
Araip.G33UP Araip.JDU83 Araip.CS3DH Araip.J39B9 Araip.7NH1K Araip.560IW Araip.7TS14 Araip.BNZ9Z Araip.FY1L9 Araip.L6UXW Araip.7JX0P Araip.W3KGE Araip.1U97H Araip.W7X5A Araip.EN4UY Araip.L434T Araip.R8R5W Araip.1047J Araip.FM8TA Araip.LQZ6P Araip.75B8T Araip.QVJ1V Araip.32AS0 Araip.50RQX Araip.8E3V3
Araip.SCN43 Araip.TU4HL Araip.34E5E Araip.7T75A Araip.F7XA8 Araip.H1XWC Araip.XFW1X Araip.1U1PJ Araip.03SFR Araip.RFA35 Araip.T3E7Q Araip.K385M Araip.WHL9Y Araip.H48MB Araip.GZK3F Araip.DD35U Araip.HEH8S Araip.GE4AU Araip.15EF2 Araip.1SE0H Araip.Z17SR Araip.HXP7F Araip.VL7Z8 Araip.K4QIB Araip.66S40
Araip.1SZ7Q Araip.CQW3Z Araip.84AZS Araip.93FH8 Araip.TYP6R Araip.R8Q9J Araip.WW0EW Araip.W3TWU Araip.9A6T0 Araip.BU2BX Araip.KM0ZG Araip.7B7WK Araip.1QY2V Araip.B7X9J Araip.AEB78 Araip.Z8XGI Araip.Q76BZ Araip.JWY2J Araip.GG0T2 Araip.M7RY3 Araip.34W8M Araip.DN1XY Araip.VZ8TW Araip.KC5UM Araip.ZTR01
Araip.4YN76 Araip.01KW3 Araip.NH4AA Araip.XS0LX Araip.X5FWF Araip.V6LCQ Araip.T2GD9 Araip.6W865 Araip.VAZ0T Araip.P89J0 Araip.PX4H5 Araip.BAI0J Araip.SN095 Araip.PQX5S Araip.KAR07 Araip.Y6RQP Araip.LI1DI Araip.C3UV3 Araip.BG7WZ Araip.DBT6L Araip.L1PEE Araip.ADB6Z Araip.S5ADV Araip.31LWQ Araip.W08NK
Araip.H8LGQ Araip.YPX45 Araip.H3PA0 Araip.QG2H7 Araip.H8W0A Araip.YFN5K Araip.DTX37 Araip.Y8DWF Araip.QQI9J Araip.TY1F4 Araip.704CD Araip.YD78C Araip.L5JPH Araip.C2IXB Araip.KA626 Araip.MIQ0Q Araip.ZHB13 Araip.W932V Araip.5HP4H Araip.ILM7Y Araip.J57WK Araip.JEA3Z Araip.U4207 Araip.45253 Araip.2QS8R
Araip.VU8GK Araip.I3NKD Araip.LW9GQ Araip.07K6B Araip.91QWE Araip.76E63 Araip.ZW2V7 Araip.M43PI Araip.WHD06 Araip.SH9B1 Araip.SS0WT Araip.03WH7 Araip.LUW4R Araip.58CF8 Araip.JMT0Y Araip.W3YWM Araip.K79DU Araip.EW3AB Araip.DE4JR Araip.65H6H Araip.2VK2R Araip.9U9XF Araip.Z5773 Araip.J1950 Araip.CSZ5I
Araip.8EA7I Araip.80PBD Araip.TB7SW Araip.IML8N Araip.JII3A Araip.F37EX Araip.RXY4E Araip.AV277 Araip.FCR1J Araip.PGJ1K Araip.EF3JI Araip.08T8K Araip.U9YQ5 Araip.2W24M Araip.LS3Z2 Araip.5HJ7H Araip.F6D4M Araip.P2E78 Araip.UD0M6 Araip.MXD2U Araip.9208M Araip.G2KFT Araip.CF4ZL Araip.UK3NI Araip.XID2G
Araip.700JM Araip.7KS0U Araip.6B24B Araip.FU4GL Araip.ZJ03A Araip.CM89P Araip.XU8SC Araip.02HG1 Araip.9D6D7 Araip.MBD3G Araip.Z7CRI Araip.F5Q5T Araip.L2HMX Araip.PUP5G Araip.F8YSM Araip.NR5UJ Araip.3TC6E Araip.UC4CT Araip.P3SU7 Araip.RH0HE Araip.0B3LW Araip.914CH Araip.P6YY9 Araip.PD45N Araip.V4EB8
Araip.L3H88 Araip.ZY79X Araip.7E4DK Araip.Y6EQR Araip.4KH5L Araip.S0W39 Araip.51DXI Araip.SV39M Araip.I7WTL Araip.TP226 Araip.FP2K2 Araip.WW3XM Araip.U3V28 Araip.A64V4 Araip.WW4BP Araip.YA1SW Araip.IP2RD Araip.74S1F Araip.75P5Y Araip.KL3B6 Araip.MLW7G Araip.BL3ZH Araip.0Y9WP Araip.333ZF Araip.3NN3F
Araip.F0K9S Araip.6ZF0E Araip.ITE41 Araip.T0JCM Araip.105CW Araip.UMP2F Araip.S34R7 Araip.2E5U0 Araip.P0CYG Araip.7W420 Araip.0L6CE Araip.4LZ1A Araip.R76XX Araip.C7XEG Araip.D9BED Araip.3PM5L Araip.26T6F Araip.M9H9S Araip.SB8SB Araip.YN7KH Araip.Y88CY Araip.85DUV Araip.L8C4N Araip.QKL9R Araip.DR0W7
Araip.66MBX Araip.Q7NLU Araip.EM9HZ Araip.SW2WM Araip.P152R Araip.UYT6N Araip.UK2VD Araip.B5GI2 Araip.Z702R Araip.3R43V Araip.AU62L Araip.33H23 Araip.GKA2M Araip.F92RX Araip.64E4D Araip.R5W4R Araip.MR8T6 Araip.9JN5W Araip.8N6HZ Araip.JNW7G Araip.AJ2IM Araip.FR2GZ Araip.H6PIB Araip.28600 Araip.9M3H2
Araip.3BY9G Araip.433N9 Araip.HZM02 Araip.HVG2P Araip.U82F4 Araip.59RAM Araip.56MFZ Araip.M6UH7 Araip.908FR Araip.Q8S7Q Araip.I7QC8 Araip.R6E21 Araip.YIX0R Araip.738JR Araip.R2ST5 Araip.JYT9K Araip.MS6UX Araip.74RKK Araip.PM7B4 Araip.GGM4B Araip.E2X04 Araip.D8KG2 Araip.Y75XR Araip.1196H Araip.UJ6B2
Araip.E2PG2 Araip.741WX Araip.R7T2B Araip.L2IUK Araip.R6SL8 Araip.CMK02 Araip.N2G96 Araip.A6QXE Araip.FNA76 Araip.ZKH0K Araip.ZIL5R Araip.PW8Q1 Araip.ZJ1TJ Araip.J262V Araip.V4AAD Araip.YPK5N Araip.KLE92 Araip.75MZ6 Araip.E035B Araip.M0I7V Araip.9Q4GB Araip.R0KMB Araip.RZ7V8 Araip.QF6DW Araip.2N0IM
Araip.5H547 Araip.5Q91Q Araip.DE8MF Araip.Z6BHD Araip.UCT63 Araip.I68CA Araip.DAG84 Araip.E5CFM Araip.ZXN9C Araip.607JH Araip.60DVD Araip.R5TKM Araip.N2UTX Araip.H2B2B Araip.U0SG0 Araip.262J1 Araip.6098Q Araip.W013V Araip.K3BNF Araip.01GAL Araip.NIV96 Araip.RE92A Araip.UQ44M Araip.SMP1A Araip.CA1E1
Araip.0EQ2M Araip.7MV8E Araip.LH5JH Araip.U15G0 Araip.2U0H9 Araip.M1B8E Araip.5U5QN Araip.0RS31 Araip.X3HIQ Araip.NX83U Araip.69UD7 Araip.P9L37 Araip.ZE4M6 Araip.DMA9G Araip.NJ2E3 Araip.VYM6K Araip.VTG0Q Araip.BB8VK Araip.18XR0 Araip.3A6UX Araip.H3Z4B Araip.XPK3R Araip.X8FZQ Araip.G1K2Q Araip.WP0UJ
Araip.URC0Q Araip.MQW3B Araip.4908S Araip.I46QR Araip.EFJ61 Araip.HWR4Z Araip.P9J58 Araip.56T7N Araip.Y07A4 Araip.Z39NZ Araip.NI2BS Araip.2KC4D Araip.W64FB Araip.85WZ0 Araip.K5QUX Araip.GYF30 Araip.80B25 Araip.B845V Araip.M3BYW Araip.H5LMW Araip.EGG9T Araip.WG7RT Araip.XRI34 Araip.SBB73 Araip.FL5IN
Araip.V2PZ0 Araip.H9MP3 Araip.8WT36 Araip.M6JV5 Araip.10BCN Araip.KLA1L Araip.RAH0W Araip.FJ0ZG Araip.YF1BG Araip.2BX7W Araip.ZLD63 Araip.HAU14 Araip.TG9X9 Araip.XYK61 Araip.S2BMK Araip.84GTS Araip.U5T65 Araip.BRX9E Araip.BQZ78 Araip.IFJ1K Araip.FX3RX Araip.Y99XU Araip.GXP3N Araip.8PW0Z Araip.6L5D7
Araip.4UA5D Araip.GX2KE Araip.B2X3C Araip.3S8HT Araip.V75FF Araip.1LN4P Araip.B7FVT Araip.M9G1F Araip.G8F4I Araip.SRP5E Araip.H5I9V Araip.J06IE Araip.C0JU1 Araip.U0DE7 Araip.AT3RC Araip.RWC6Y Araip.PK9UC Araip.DHN9V Araip.CG9IF Araip.FB3KF Araip.8U10R Araip.WW4C8 Araip.MMV43 Araip.ID1ZZ Araip.VYY21
Araip.Q9675 Araip.QW087 Araip.D3JC1 Araip.0D7B5 Araip.KCY11 Araip.0675S Araip.NA9BC Araip.RJ0HR Araip.Y64TL Araip.B4A3V Araip.N59F9 Araip.14NBL Araip.YSG6K Araip.929YK Araip.KKB7D Araip.26B5V Araip.G2FC5 Araip.FI8JJ Araip.I1815 Araip.3FP24 Araip.I3Z8V Araip.RNC4U Araip.W5PUF Araip.5MI1Y Araip.QK1BG
Araip.S04QV Araip.245TL Araip.65AHE Araip.D8S2H Araip.T6IG8 Araip.6F3UR Araip.C0GMB Araip.D6RPU Araip.VN0JI Araip.ES7KC Araip.H2VQG Araip.915DL Araip.8U5LD Araip.B0EXC Araip.P87L9 Araip.LVU2P Araip.BQJ1F Araip.9Y2TL Araip.SF5V7 Araip.SIT7R Araip.12RXW Araip.B4TBS
